Organism: Triticum dicoccoides
Source: MapMan bin assignment (PLAZA 5.0)

Component (8):
LOC119329608, TRIDC2AG080250, TRIDC2BG076740, TRIDC5BG047100, TRIDC5AG043180, LOC119311783, TRIDC5AG056060, LOC119337231

Component (8):
LOC119318071, LOC119353693, LOC119362867, TRIDC5AG037230, TRIDC5BG039280, TRIDC6BG057890, TRIDC7AG021090, TRIDC7BG011100

MapMan bin: Vesicle trafficking > ER export trafficking > protein cargo receptor activities > P24 GPI-anchor protein cargo receptor complex
Identifier: 22.1.2.1
Parent bin: Vesicle trafficking > ER export trafficking > protein cargo receptor activities
Child terms with annotated genes: Vesicle trafficking > ER export trafficking > protein cargo receptor activities > P24 GPI-anchor protein cargo receptor complex > component p24-beta (8); Vesicle trafficking > ER export trafficking > protein cargo receptor activities > P24 GPI-anchor protein cargo receptor complex > component p24-delta (8)
